MapMan bin: Redox homeostasis > enzymatic reactive oxygen scavenging > glutathione peroxidase
Species: Hordeum vulgare
Database: MapMan bin assignment (PLAZA 5.0)
Identifier: 10.2.3
Parent bin: Redox homeostasis > enzymatic reactive oxygen scavenging

Genes assigned to this bin (5):
Horvu_MOREX_6H01G379300, Horvu_MOREX_2H01G592200, Horvu_MOREX_7H01G169700, Horvu_MOREX_2H01G773800, Horvu_MOREX_4H01G218700
